# Linoleic acid metabolism - Sturnira hondurensis
KEGG pathway shon00591
Organism: Sturnira hondurensis (Eukaryotes > Animals > Mammals > Chiroptera)
Derived from the reference map by orthology, which does not show that the pathway is active here.
Class: Metabolism > Lipid metabolism

Reactions:
  Phosphatidylcholine => Linoleate. Phosphatidylcholine + H2O <=> 1-Acyl-sn-glycero-3-phosphocholine + Linoleate (R07064, EC 3.1.1.4). Catalysed by secretory phospholipase A2: PLA2G12A (118977080), PLA2G2F (118977747), PLA2G2E (118977750), PLA2G5 (118977764), PLA2G2C (118977774), PLA2G2D (118977813), PLA2G2A (118977820), PLA2G3 (118991305), PLA2G1B (118991355), PLA2G12B (118993466), 119002062; phospholipase B1, membrane-associated: PLB1 (119001471); cytosolic phospholipase A2: PLA2G4A (118979140); calcium-independent phospholipase A2: PLA2G6 (119002165); HRAS-like suppressor 3: 118991645, 118991681.
  Linoleate => (9Z,11E)-(13S)-13-Hydroperoxyoctadeca-9,11-dienoic acid. Linoleate + Oxygen <=> (9Z,11E)-(13S)-13-Hydroperoxyoctadeca-9,11-dienoic acid (R03626, EC 1.13.11.33). Catalysed by arachidonate 15-lipoxygenase: ALOX15 (119001049).
  Linoleate => 9(10)-EpOME. Linoleate + Oxygen + NADPH + H+ <=> 9(10)-EpOME + NADP+ + H2O (R07055, EC 1.14.14.1). Catalysed by cytochrome P450 family 1 subfamily A2: 118987676; cytochrome P450 family 2 subfamily C: 118988005, 118999525.
  Linoleate => 12(13)-EpOME. Linoleate + Oxygen + NADPH + H+ <=> 12(13)-EpOME + NADP+ + H2O (R07056, EC 1.14.14.1). Catalysed by cytochrome P450 family 1 subfamily A2: 118987676; cytochrome P450 family 2 subfamily C: 118988005, 118999525.
